Nucleotide Salvage Pathway in Nocardia miyunensis NBRC 108239
Subsystem of EMBL GEMs Nocardia miyunensis NBRC 108239, a genome-scale metabolic model of Nocardia miyunensis NBRC 108239. It holds 104 reactions and 78 genes.
The model file names no subsystems; reactions are grouped by the subsystem or pathway that their identifiers have in BiGG, VMH, KEGG or MetaCyc, so a group may be only a fragment of its pathway.

1. Adenosine deaminase (ADA), EC 3.5.4.4
   Adenosine + H+ + H2O → Inosine + Ammonium  (cytosol)
   Genes: WP_067673966.1 or WP_067676748.1

2. Inosine hydrolase (INSH), EC 3.2.2.8
   H2O + Inosine → Hypoxanthine + D-Ribose  (cytosol)
   Genes: WP_067676906.1

3. Hypoxanthine dehydrogenase (HXAND), EC 1.17.1.4
   H2O + Hypoxanthine + NAD+ → H+ + NADH + Xanthine  (cytosol)
   Genes: WP_067668081.1 or (WP_067675838.1 and WP_084531712.1)

4. Purine-nucleoside phosphorylase (Xanthosine) (PUNP7), EC 2.4.2.1
   Phosphate + Xanthosine ⇌ Alpha-D-Ribose 1-phosphate + Xanthine  (cytosol)
   Genes: WP_067673983.1

5. Purine-nucleoside phosphorylase (Adenosine) (PUNP1), EC 2.4.2.1
   Adenosine + Phosphate ⇌ Adenine + Alpha-D-Ribose 1-phosphate  (cytosol)
   Genes: WP_067673983.1

6. Adenine deaminase (ADD), EC 3.5.4.2
   Adenine + H+ + H2O → Hypoxanthine + Ammonium  (cytosol)
   Genes: WP_067672980.1 or WP_067676736.1

7. Hypoxanthine phosphoribosyltransferase (Hypoxanthine) (HXPRT), EC 2.4.2.8
   Hypoxanthine + 5-Phospho-alpha-D-ribose 1-diphosphate → IMP + Diphosphate  (cytosol)
   Genes: WP_067668350.1 or WP_067673800.1

8. Purine-nucleoside phosphorylase (Inosine) (PUNP5), EC 2.4.2.15
   Inosine + Phosphate ⇌ Hypoxanthine + Alpha-D-Ribose 1-phosphate  (cytosol)
   Genes: WP_067673983.1

9. Purine-nucleoside phosphorylase (Deoxyinosine) (PUNP6), EC 2.4.2.4
   Deoxyinosine + Phosphate ⇌ 2-Deoxy-D-ribose 1-phosphate + Hypoxanthine  (cytosol)
   Genes: WP_067673983.1

10. Purine-nucleoside phosphorylase (Deoxyadenosine) (PUNP2), EC 2.4.2.1
   Deoxyadenosine + Phosphate ⇌ 2-Deoxy-D-ribose 1-phosphate + Adenine  (cytosol)
   Genes: WP_067673983.1

11. Purine-nucleoside phosphorylase (Deoxyguanosine) (PUNP4), EC 2.4.2.4
   Deoxyguanosine + Phosphate ⇌ 2-Deoxy-D-ribose 1-phosphate + Guanine  (cytosol)
   Genes: WP_067673983.1

12. Thymidine phosphorylase (TMDPP), EC 2.4.2.4
   Phosphate + Thymidine ⇌ 2-Deoxy-D-ribose 1-phosphate + Thymine  (cytosol)
   Genes: WP_067673964.1

13. Guanine deaminase (GUAD), EC 3.5.4.3
   Guanine + H+ + H2O → Ammonium + Xanthine  (cytosol)
   Genes: WP_067669859.1 or WP_084531693.1

14. Xanthine dehydrogenase (XAND), EC 1.17.1.4
   H2O + NAD+ + Xanthine → H+ + NADH + Urate  (cytosol)
   Genes: WP_067668081.1 or WP_067668522.1 or (WP_067675838.1 and WP_084531712.1)

15. Xanthine phosphoribosyltransferase (XPPT), EC 2.4.2.8
   5-Phospho-alpha-D-ribose 1-diphosphate + Xanthine → Diphosphate + Xanthosine 5'-phosphate  (cytosol)
   Genes: WP_067673800.1

16. Guanine phosphoribosyltransferase (GUAPRT), EC 2.4.2.8
   Guanine + 5-Phospho-alpha-D-ribose 1-diphosphate → GMP + Diphosphate  (cytosol)
   Genes: WP_067673800.1

17. Guanylate kinase (GMP:ATP) (GK1), EC 2.7.4.8
   ATP + GMP ⇌ ADP + GDP  (cytosol)
   Genes: WP_067677993.1

18. Purine-nucleoside phosphorylase (Guanosine) (PUNP3), EC 2.4.2.15
   Guanosine + Phosphate ⇌ Guanine + Alpha-D-Ribose 1-phosphate  (cytosol)
   Genes: WP_067673983.1

19. Adenine phosphoribosyltransferase (ADPT), EC 2.4.2.8
   Adenine + 5-Phospho-alpha-D-ribose 1-diphosphate → AMP + Diphosphate  (cytosol)
   Genes: WP_067666589.1

20. Adenylate kinase (ADK1), EC 2.7.4.3
   AMP + ATP ⇌ 2 ADP  (cytosol)
   Genes: WP_067667075.1

21. Adentylate kinase (GTP) (ADK3), EC 2.7.4.4
   AMP + GTP ⇌ ADP + GDP  (cytosol)
   Genes: WP_067667075.1

22. Adenylate cyclase (ADNCYC), EC 4.6.1.1
   ATP → CAMP + Diphosphate  (cytosol)
   Genes: WP_067662714.1 or WP_067663467.1 or WP_067668266.1 or WP_067672986.1 or WP_067673636.1 or WP_067681112.1 or WP_084531748.1

23. 3',5'-cyclic-nucleotide phosphodiesterase (PDE1), EC 3.1.4.53
   CAMP + H2O → AMP + H+  (cytosol)
   Genes: WP_067670546.1 or WP_067670573.1

24. Adenosine kinase (ADNK1), EC 2.7.1.74
   Adenosine + ATP → ADP + AMP + H+  (cytosol)
   Genes: WP_067675295.1

25. Ap4A synthetase (AP4AS), EC 2.7.7
   2 ATP + H+ → P1,P4-Bis(5'-adenosyl) tetraphosphate + Diphosphate  (cytosol)
   Genes: WP_067668326.1

26. Ap4A hydrolase (AP4AH), EC 3.6.1.41
   P1,P4-Bis(5'-adenosyl) tetraphosphate + H2O → 2 ADP + 2 H+  (cytosol)
   Genes: WP_067673841.1

27. ATP amine hydrolysis (spontaneous) (ATPHs), EC 3.5.4.18
   ATP + H+ + H2O → ITP + Ammonium  (cytosol)
   Genes: none (spontaneous)

28. Adentylate kinase (ITP) (ADK4)
   AMP + ITP ⇌ ADP + IDP  (cytosol)
   Genes: WP_067667075.1

29. Nucleoside-triphosphatase (ITP) (NTP10), EC 3.6.1.5
   H2O + ITP → H+ + IDP + Phosphate  (cytosol)
   Genes: WP_067675977.1

30. Nucleoside triphosphate pyrophosphorylase (itp) (NTPP9), EC 3.6.1.8
   H2O + ITP → H+ + IMP + Diphosphate  (cytosol)
   Genes: WP_067670753.1 or WP_084531245.1

31. Cytosine deaminase (CSND), EC 3.5.4.1
   Cytosine + H+ + H2O → Ammonium + Uracil  (cytosol)
   Genes: WP_067664183.1 or WP_067673376.1 or WP_067676380.1 or WP_067682689.1

32. Pyrimidine oxygenase (PYROX)
   H+ + NADH + O2 + Uracil → NAD+ + Ureidoacrylate peracid  (cytosol)
   Genes: (WP_067672387.1 and WP_067682052.1) or (WP_067682052.1 and WP_067682072.1) or (WP_067682052.1 and WP_067683089.1)

33. Peroxyureidoacrylate hydrolase (URACPAH), EC 3.5.1.110
   H2O + Ureidoacrylate peracid → Carbamate + H+ + Peroxyaminoacrylate  (cytosol)
   Genes: WP_067669861.1

34. Carbamate deaminase (CBMD), EC 4.2.1.104
   Carbamate + 2 H+ → CO2 + Ammonium  (cytosol)
   Genes: none (spontaneous)

35. Peroxyaminoacrylate reductase (POAACR)
   NADH + Peroxyaminoacrylate → 3-Aminoacrylate + H2O + NAD+  (cytosol)
   Genes: WP_067668958.1

36. 3-aminoacrylate hydrolase (3AMACHYD), EC 3.5.1.-
   3-Aminoacrylate + H+ + H2O → Malonate semialdehyde + Ammonium  (cytosol)
   Genes: WP_067667462.1 or WP_067673046.1 or WP_067674505.1 or WP_084530577.1

37. Uracil phosphoribosyltransferase (UPPRT), EC 2.4.2.9
   5-Phospho-alpha-D-ribose 1-diphosphate + Uracil → Diphosphate + UMP  (cytosol)
   Genes: WP_067664954.1 or WP_067673979.1 or WP_084531877.1

38. 5'-nucleotidase (UMP) (NTD2), EC 3.1.3.5
   H2O + UMP → Phosphate + Uridine  (cytosol)
   Genes: WP_067677934.1 or WP_067679871.1

39. Uridine kinase  ATPUridine (URIK1), EC 2.7.1.48
   ATP + Uridine → ADP + H+ + UMP  (cytosol)
   Genes: WP_067668364.1

40. UMP kinase (UMPK), EC 2.7.4.4
   ATP + UMP ⇌ ADP + UDP  (cytosol)
   Genes: WP_067665136.1 or WP_067669604.1

41. Uridine kinase (GTP:Uridine) (URIK2), EC 2.7.1.48
   GTP + Uridine → GDP + H+ + UMP  (cytosol)
   Genes: WP_067668364.1

42. Cytidine deaminase (CYTD), EC 3.5.4.5
   Cytidine + H+ + H2O → Ammonium + Uridine  (cytosol)
   Genes: WP_067674041.1 or WP_084532242.1

43. ATP:cytidine 5'-phosphotransferase (CYTDK1), EC 2.7.1.48
   ATP + Cytidine → ADP + CMP + H+  (cytosol)
   Genes: WP_067668364.1

44. Cytidine kinase (GTP) (CYTDK2), EC 2.7.1.48
   Cytidine + GTP → CMP + GDP + H+  (cytosol)
   Genes: WP_067668364.1

45. Cytidylate kinase (CMP) (CYTK1), EC 2.7.4.25
   ATP + CMP ⇌ ADP + CDP  (cytosol)
   Genes: WP_067665136.1

46. Nucleoside-diphosphate kinase (ATP:CDP) (NDPK3), EC 2.7.4.6
   ATP + CDP ⇌ ADP + CTP  (cytosol)
   Genes: WP_067683967.1

47. Nucleoside-triphosphatase (CTP) (NTP5), EC 3.6.1.5
   CTP + H2O → CDP + H+ + Phosphate  (cytosol)
   Genes: WP_067675977.1

48. Ribonucleoside-diphosphate reductase (CDP) (RNDR3), EC 1.17.4.1
   CDP + Reduced thioredoxin → DCDP + H2O + Oxidized thioredoxin  (cytosol)
   Genes: WP_067663364.1 or WP_067668895.1 or (WP_067667272.1 and WP_067667289.1)

49. Cytidylate kinase (dCMP) (CYTK2), EC 2.7.4.25
   ATP + DCMP ⇌ ADP + DCDP  (cytosol)
   Genes: WP_067665136.1

50. Nucleoside-diphosphate kinase (ATP:dCDP) (NDPK7), EC 2.7.4.6
   ATP + DCDP ⇌ ADP + DCTP  (cytosol)
   Genes: WP_067683967.1

51. DCTP deaminase (DCTPD), EC 3.5.4.13
   DCTP + H+ + H2O → DUTP + Ammonium  (cytosol)
   Genes: WP_040828835.1

52. DUTP diphosphatase (DUTPDP), EC 3.6.1.23
   DUTP + H2O → DUMP + H+ + Diphosphate  (cytosol)
   Genes: WP_084530502.1 or WP_084531245.1

53. 5'-nucleotidase (dUMP) (NTD1), EC 3.1.3.89
   DUMP + H2O → Deoxyuridine + Phosphate  (cytosol)
   Genes: WP_067677934.1 or WP_067679871.1

54. Deoxyuridine kinase (ATP:Deoxyuridine) (DURIK1), EC 2.7.1.21
   ATP + Deoxyuridine → ADP + DUMP + H+  (cytosol)

55. Thymidylate synthase (TMDS), EC 2.1.1.45
   DUMP + 5,10-Methylenetetrahydrofolate → 7,8-Dihydrofolate + DTMP  (cytosol)
   Genes: WP_067672141.1

56. DTMP kinase (DTMPK), EC 2.7.4.9
   ATP + DTMP ⇌ ADP + DTDP  (cytosol)
   Genes: WP_067675947.1

57. Nucleoside-diphosphate kinase (ATP:dTDP) (NDPK4), EC 2.7.4.6
   ATP + DTDP ⇌ ADP + DTTP  (cytosol)
   Genes: WP_067683967.1

58. Nucleoside triphosphate pyrophosphorylase (dttp) (NTPP7), EC 3.6.1.19
   DTTP + H2O → DTMP + H+ + Diphosphate  (cytosol)
   Genes: WP_084531245.1

59. Nucleoside-diphosphate kinase (ATP:dUDP) (NDPK6), EC 2.7.4.6
   ATP + DUDP ⇌ ADP + DUTP  (cytosol)
   Genes: WP_067683967.1

60. Nucleoside triphosphate pyrophosphorylase (dctp) (NTPP3), EC 3.6.1.65
   DCTP + H2O → DCMP + H+ + Diphosphate  (cytosol)
   Genes: WP_067663886.1 or WP_067669375.1 or WP_084531245.1

61. Nucleoside triphosphate pyrophosphorylase (ctp) (NTPP4), EC 3.6.1.8
   CTP + H2O → CMP + H+ + Diphosphate  (cytosol)
   Genes: WP_067663886.1 or WP_067669375.1 or WP_084531245.1

62. Ribonucleoside triphosphate reductase  CTP (RNTR3), EC 1.17.4.2
   CTP + Reduced thioredoxin → DCTP + H2O + Oxidized thioredoxin  (cytosol)
   Genes: WP_067665197.1

63. Deoxyadenosine deaminase (DADA), EC 3.5.4.4
   Deoxyadenosine + H+ + H2O → Deoxyinosine + Ammonium  (cytosol)
   Genes: WP_067676748.1

64. Deoxycytidine deaminase (DCYTD), EC 3.5.4.5
   Deoxycytidine + H+ + H2O → Deoxyuridine + Ammonium  (cytosol)
   Genes: WP_084532242.1

65. Diguanylate cyclase (DGUNC)
   2 GTP → 2 Diphosphate + Cyclic diguanosine monophosphate  (cytosol)
   Genes: WP_067670194.1 or WP_067670573.1 or WP_067682521.1 or WP_067684127.1 or WP_084531429.1

66. GTP diphosphohydrolase (GTPH1), EC 3.6.1.5
   GTP + 2 H2O → GMP + 2 H+ + 2 Phosphate  (cytosol)
   Genes: WP_067666595.1

67. GTP amine hydrolysis (spontaneous) (GTPHs)
   GTP + H+ + H2O → Ammonium + XTP  (cytosol)
   Genes: none (spontaneous)

68. Nucleoside triphosphate pyrophosphorylase (xtp) (NTPP11), EC 3.6.1.66
   H2O + XTP → H+ + Diphosphate + Xanthosine 5'-phosphate  (cytosol)
   Genes: WP_067670753.1

69. Guanylate cyclase (GUACYC), EC 4.6.1.2
   GTP → 3',5'-Cyclic GMP + Diphosphate  (cytosol)
   Genes: WP_067668266.1

70. 3',5'-cyclic-nucleotide phosphodiesterase (PDE4), EC 3.1.4.35
   3',5'-Cyclic GMP + H2O → GMP + H+  (cytosol)
   Genes: WP_067670546.1

71. Linear diguanylate phosphodiesterase (LDGUNPD)
   H2O + 5-Phosphoguanylyl(3->5)guanosine → 2 GMP + H+  (cytosol)

72. Nucleoside-diphosphate kinase (ATP:GDP) (NDPK1), EC 2.7.4.6
   ATP + GDP ⇌ ADP + GTP  (cytosol)
   Genes: WP_067683967.1

73. Nucleoside-diphosphate kinase (ATP:UDP) (NDPK2), EC 2.7.4.6
   ATP + UDP ⇌ ADP + UTP  (cytosol)
   Genes: WP_067683967.1

74. Nucleoside triphosphate pyrophosphorylase (utp) (NTPP8), EC 3.6.1.8
   H2O + UTP → H+ + Diphosphate + UMP  (cytosol)
   Genes: WP_084531245.1

75. Ribonucleoside triphosphate reductase  UTP (RNTR4), EC 1.17.4.2
   Reduced thioredoxin + UTP → DUTP + H2O + Oxidized thioredoxin  (cytosol)
   Genes: WP_067665197.1

76. Ribonucleoside-triphosphate reductase (UTP) (flavodoxin) (RNTR4c)
   UTP + Flavodoxin (reduced) - obsolete → DUTP + H2O + Flavodoxin (oxidized) - obsolete  (cytosol)

77. Nicotinate-nucleotide adenylyltransferase (NNATr), EC 2.7.7.18
   ATP + H+ + Nicotinate D-ribonucleotide ⇌ Deamino-NAD+ + Diphosphate  (cytosol)
   Genes: WP_084530538.1

78. 5'-nucleotidase (XMP) (NTD10pp), EC 3.1.3.5
   H2O + Xanthosine 5'-phosphate → Phosphate + Xanthosine  (periplasm)
   Genes: WP_084530496.1

79. 5'-nucleotidase (IMP) (NTD11pp), EC 3.1.3.5
   H2O + IMP → Inosine + Phosphate  (periplasm)
   Genes: WP_084530496.1

80. 5'-nucleotidase (UMP) (NTD2pp), EC 3.1.3.5
   H2O + UMP → Phosphate + Uridine  (periplasm)
   Genes: WP_084530496.1

81. 5'-nucleotidase (dCMP) (NTD3pp), EC 3.1.3.89
   DCMP + H2O → Deoxycytidine + Phosphate  (periplasm)
   Genes: WP_084530496.1

82. 5'-nucleotidase (CMP) (NTD4pp), EC 3.1.3.91
   CMP + H2O → Cytidine + Phosphate  (periplasm)
   Genes: WP_084530496.1

83. 5'-nucleotidase (dTMP) (NTD5pp), EC 3.1.3.89
   DTMP + H2O → Phosphate + Thymidine  (periplasm)
   Genes: WP_084530496.1

84. 5'-nucleotidase (dAMP) (NTD6pp), EC 3.1.3.89
   DAMP + H2O → Deoxyadenosine + Phosphate  (periplasm)
   Genes: WP_084530496.1

85. 5'-nucleotidase (AMP) (NTD7pp), EC 3.1.3.5
   AMP + H2O → Adenosine + Phosphate  (periplasm)
   Genes: WP_084530496.1

86. 5'-nucleotidase (dGMP) (NTD8pp), EC 3.1.3.89
   DGMP + H2O → Deoxyguanosine + Phosphate  (periplasm)
   Genes: WP_084530496.1

87. 5'-nucleotidase (GMP) (NTD9pp), EC 3.1.3.5
   GMP + H2O → Guanosine + Phosphate  (periplasm)
   Genes: WP_084530496.1

88. Nucleoside-triphosphatase (GTP) (NTP3), EC 3.6.5.6
   GTP + H2O → GDP + H+ + Phosphate  (cytosol)
   Genes: WP_067675977.1

89. Nucleoside triphosphate pyrophosphorylase (gtp) (NTPP2), EC 3.6.1.8
   GTP + H2O → GMP + H+ + Diphosphate  (cytosol)
   Genes: WP_084531245.1

90. Nucleoside triphosphate pyrophosphorylase (atp) (NTPP6), EC 3.6.1.8
   ATP + H2O → AMP + H+ + Diphosphate  (cytosol)
   Genes: WP_084531245.1

91. Nucleoside triphosphate tripolyhydrolase (NTPTP2)
   GTP + H2O → Guanosine + Inorganic triphosphate  (cytosol)
   Genes: WP_067665440.1

92. Ribonucleoside-diphosphate reductase (ADP) (RNDR1), EC 1.17.4.1
   ADP + Reduced thioredoxin → DADP + H2O + Oxidized thioredoxin  (cytosol)
   Genes: WP_067663364.1 or WP_067668895.1

93. Deoxyadenylate kinase (DADK), EC 2.7.4.3
   ATP + DAMP ⇌ ADP + DADP  (cytosol)
   Genes: WP_067677607.1

94. Nucleoside-diphosphate kinase (ATP:dADP) (NDPK8), EC 2.7.4.6
   ATP + DADP ⇌ ADP + DATP  (cytosol)
   Genes: WP_067683967.1

95. Nucleoside triphosphate pyrophosphorylase (datp) (NTPP5), EC 3.6.1.19
   DATP + H2O → DAMP + H+ + Diphosphate  (cytosol)
   Genes: WP_084531245.1

96. Ribonucleoside-diphosphate reductase (GDP) (RNDR2), EC 1.17.4.1
   GDP + Reduced thioredoxin → DGDP + H2O + Oxidized thioredoxin  (cytosol)
   Genes: WP_067663364.1 or WP_067668895.1 or (WP_067667272.1 and WP_067667289.1)

97. Deoxyguanylate kinase (dGMP:ATP) (DGK1), EC 2.7.4.8
   ATP + DGMP ⇌ ADP + DGDP  (cytosol)
   Genes: WP_067677993.1

98. Nucleoside-diphosphate kinase (ATP:dGDP) (NDPK5), EC 2.7.4.6
   ATP + DGDP ⇌ ADP + DGTP  (cytosol)
   Genes: WP_067683967.1

99. Nucleoside triphosphate pyrophosphorylase (dgtp) (NTPP1), EC 3.6.1.19
   DGTP + H2O → DGMP + H+ + Diphosphate  (cytosol)
   Genes: WP_084531245.1

100. Nucleoside triphosphate tripolyhydrolase (NTPTP1), EC 3.1.5.1
   DGTP + H2O → Deoxyguanosine + Inorganic triphosphate  (cytosol)
   Genes: WP_067665440.1

101. Ribonucleoside-diphosphate reductase (UDP) (RNDR4), EC 1.17.4.1
   Reduced thioredoxin + UDP → DUDP + H2O + Oxidized thioredoxin  (cytosol)
   Genes: WP_067663364.1 or WP_067668895.1

102. Ribonucleoside triphosphate reductase  ATP (RNTR1), EC 1.17.4.2
   ATP + Reduced thioredoxin → DATP + H2O + Oxidized thioredoxin  (cytosol)
   Genes: WP_067665197.1

103. Ribonucleoside triphosphate reductase  GTP (RNTR2), EC 1.17.4.2
   GTP + Reduced thioredoxin → DGTP + H2O + Oxidized thioredoxin  (cytosol)
   Genes: WP_067665197.1

104. Thymidine kinase (ATP:thymidine) (TMDK1), EC 2.7.1.21
   ATP + Thymidine → ADP + DTMP + H+  (cytosol)